CDP-diacylglycerol biosynthesis in Sphingobium indicum BiD32

Class: Phospholipid metabolism. Proteins placed by automatic annotation (unreviewed entries).

Sub-pathway: CDP-diacylglycerol from sn-glycerol 3-phosphate
Step 3 of 3: phosphatidate cytidylyltransferase (EC 2.7.7.41). Genes: EBBID32_19100 (N1MLF5)
  a 1,2-diacyl-sn-glycero-3-phosphate + CTP + H(+) = a CDP-1,2-diacyl-sn-glycerol + diphosphate [RHEA:16229]
